One subsystem of EMBL GEMs Pseudoalteromonas tunicata D2, a genome-scale metabolic model of Pseudoalteromonas tunicata D2: 103 reactions and 46 genes.
The model file names no subsystems; reactions are grouped by the subsystem or pathway that their identifiers have in BiGG, VMH, KEGG or MetaCyc, so a group may be only a fragment of its pathway.

- Acetoacetyl-ACP + H+ + Nicotinamide adenine dinucleotide phosphate - reduced ⇌ (3R)-3-Hydroxyacyl-[acyl-carrier protein] + Nicotinamide adenine dinucleotide phosphate in the cytosol. 3-oxoacyl-[acyl-carrier-protein] reductase (n-C4:0) (EC 1.1.1.100), encoded by WP_009838943.1 or WP_009839192.1 or WP_009839910.1 or WP_009840253.1 or WP_009840360.1 or WP_086009674.1.
- (3R)-3-Hydroxyacyl-[acyl-carrier protein] → But-2-enoyl-[acyl-carrier protein] + H2O in the cytosol. 3-hydroxyacyl-[acyl-carrier-protein] dehydratase (n-C4:0) (EC 4.2.1.58), encoded by WP_009837270.1 or WP_009839907.1.
- But-2-enoyl-[acyl-carrier protein] + H+ + Nicotinamide adenine dinucleotide - reduced → Butyryl-ACP (n-C4:0ACP) + Nicotinamide adenine dinucleotide in the cytosol. Enoyl-[acyl-carrier-protein] reductase (NADH) (n-C4:0) (EC 2.3.1.-), no gene assigned.
- Butyryl-ACP (n-C4:0ACP) + H+ + Malonyl-[acyl-carrier protein] → 3-Oxohexanoyl-[acyl-carrier protein] + Acyl carrier protein + CO2 in the cytosol. 3-oxoacyl-[acyl-carrier-protein] synthase (n-C6:0) (EC 2.3.1.86), encoded by WP_009837025.1 or WP_009838704.1 or WP_009838940.1 or WP_009840251.1.
- 3-Oxohexanoyl-[acyl-carrier protein] + H+ + Nicotinamide adenine dinucleotide phosphate - reduced ⇌ (R)-3-Hydroxyhexanoyl-[acyl-carrier protein] + Nicotinamide adenine dinucleotide phosphate in the cytosol. 3-oxoacyl-[acyl-carrier-protein] reductase (n-C6:0) (EC 2.3.1.86), encoded by WP_009838943.1 or WP_009839192.1 or WP_009839910.1 or WP_009840253.1 or WP_009840360.1 or WP_086009674.1.
- (R)-3-Hydroxyhexanoyl-[acyl-carrier protein] → H2O + Trans-Hex-2-enoyl-[acyl-carrier protein] in the cytosol. 3-hydroxyacyl-[acyl-carrier-protein] dehydratase (n-C6:0) (EC 4.2.1.59), encoded by WP_009837270.1 or WP_009839907.1.
- H+ + Nicotinamide adenine dinucleotide - reduced + Trans-Hex-2-enoyl-[acyl-carrier protein] → Hexanoyl-ACP (n-C6:0ACP) + Nicotinamide adenine dinucleotide in the cytosol. Enoyl-[acyl-carrier-protein] reductase (NADH) (n-C6:0) (EC 2.3.1.-), no gene assigned.
- H+ + Hexanoyl-ACP (n-C6:0ACP) + Malonyl-[acyl-carrier protein] → 3-Oxooctanoyl-[acyl-carrier protein] + Acyl carrier protein + CO2 in the cytosol. 3-oxoacyl-[acyl-carrier-protein] synthase (n-C8:0) (EC 2.3.1.86), encoded by WP_009837025.1 or WP_009838704.1 or WP_009838940.1 or WP_009840251.1.
- 3-Oxooctanoyl-[acyl-carrier protein] + H+ + Nicotinamide adenine dinucleotide phosphate - reduced ⇌ (R)-3-Hydroxyoctanoyl-[acyl-carrier protein] + Nicotinamide adenine dinucleotide phosphate in the cytosol. 3-oxoacyl-[acyl-carrier-protein] reductase (n-C8:0) (EC 2.3.1.86), encoded by WP_009838943.1 or WP_009839192.1 or WP_009839910.1 or WP_009840253.1 or WP_009840360.1 or WP_086009674.1.
- (R)-3-Hydroxyoctanoyl-[acyl-carrier protein] → H2O + Trans-Oct-2-enoyl-[acyl-carrier protein] in the cytosol. 3-hydroxyacyl-[acyl-carrier-protein] dehydratase (n-C8:0) (EC 4.2.1.59), encoded by WP_009837270.1 or WP_009839907.1.
- H+ + Nicotinamide adenine dinucleotide - reduced + Trans-Oct-2-enoyl-[acyl-carrier protein] → Nicotinamide adenine dinucleotide + Octanoyl-ACP (n-C8:0ACP) in the cytosol. Enoyl-[acyl-carrier-protein] reductase (NADH) (n-C8:0) (EC 2.3.1.-), no gene assigned.
- H+ + Malonyl-[acyl-carrier protein] + Octanoyl-ACP (n-C8:0ACP) → 3-Oxodecanoyl-[acyl-carrier protein] + Acyl carrier protein + CO2 in the cytosol. 3-oxoacyl-[acyl-carrier-protein] synthase (n-C10:0) (EC 2.3.1.86), encoded by WP_009837025.1 or WP_009838704.1 or WP_009838940.1 or WP_009840251.1.
- 3-Oxodecanoyl-[acyl-carrier protein] + H+ + Nicotinamide adenine dinucleotide phosphate - reduced ⇌ (R)-3-Hydroxydecanoyl-[acyl-carrier protein] + Nicotinamide adenine dinucleotide phosphate in the cytosol. 3-oxoacyl-[acyl-carrier-protein] reductase (n-C10:0) (EC 2.3.1.86), encoded by WP_009838943.1 or WP_009839192.1 or WP_009839910.1 or WP_009840253.1 or WP_009840360.1 or WP_086009674.1.
- (R)-3-Hydroxydecanoyl-[acyl-carrier protein] → H2O + Trans-Dec-2-enoyl-[acyl-carrier protein] in the cytosol. 3-hydroxyacyl-[acyl-carrier-protein] dehydratase (n-C10:0) (EC 4.2.1.59), encoded by WP_009837270.1 or WP_009839907.1.
- Trans-Dec-2-enoyl-[acyl-carrier protein] ⇌ Cis-dec-3-enoyl-[acyl-carrier protein] (n-C10:1) in the cytosol. Trans-2-decenoyl-ACP isomerase, encoded by WP_009839907.1.
- Cis-dec-3-enoyl-[acyl-carrier protein] (n-C10:1) + H+ + Malonyl-[acyl-carrier protein] → 3-oxo-cis-dodec-5-enoyl-[acyl-carrier protein] + Acyl carrier protein + CO2 in the cytosol. 3-oxoacyl-[acyl-carrier-protein] synthase (n-C12:1) (EC 2.3.1.41), encoded by WP_009837025.1 or WP_009838704.1 or WP_009838940.1.
- 3-oxo-cis-dodec-5-enoyl-[acyl-carrier protein] + H+ + Nicotinamide adenine dinucleotide phosphate - reduced → (R)-3-hydroxy-cis-dodec-5-enoyl-[acyl-carrier protein] + Nicotinamide adenine dinucleotide phosphate in the cytosol. 3-oxoacyl-[acyl-carrier-protein] reductase (n-C12:1) (EC 1.1.1.100), encoded by WP_009838943.1 or WP_009839192.1 or WP_009839910.1 or WP_009840253.1 or WP_009840360.1 or WP_086009674.1.
- (R)-3-hydroxy-cis-dodec-5-enoyl-[acyl-carrier protein] → H2O + Trans-3-cis-5-dodecenoyl-[acyl-carrier protein] in the cytosol. 3-hydroxyacyl-[acyl-carrier-protein] dehydratase (n-C12:1) (EC 4.2.1.61), encoded by WP_009837270.1 or WP_009839907.1.
- H+ + Nicotinamide adenine dinucleotide - reduced + Trans-3-cis-5-dodecenoyl-[acyl-carrier protein] → Cis-dodec-5-enoyl-[acyl-carrier protein] (n-C12:1) + Nicotinamide adenine dinucleotide in the cytosol. Enoyl-[acyl-carrier-protein] reductase (NADH) (n-C12:1) (EC 1.3.1.9), no gene assigned.
- Cis-dodec-5-enoyl-[acyl-carrier protein] (n-C12:1) + H+ + Malonyl-[acyl-carrier protein] → 3-oxo-cis-myristol-7-eoyl-[acyl-carrier protein] + Acyl carrier protein + CO2 in the cytosol. 3-oxoacyl-[acyl-carrier-protein] synthase (n-C14:1) (EC 2.3.1.41), encoded by WP_009837025.1 or WP_009838704.1 or WP_009838940.1.
- 3-oxo-cis-myristol-7-eoyl-[acyl-carrier protein] + H+ + Nicotinamide adenine dinucleotide phosphate - reduced → (R)-3-hydroxy-cis-myristol-7-eoyl-[acyl-carrier protein] + Nicotinamide adenine dinucleotide phosphate in the cytosol. 3-oxoacyl-[acyl-carrier-protein] reductase (n-C14:1) (EC 1.1.1.100), encoded by WP_009838943.1 or WP_009839192.1 or WP_009839910.1 or WP_009840253.1 or WP_009840360.1 or WP_086009674.1.
- (R)-3-hydroxy-cis-myristol-7-eoyl-[acyl-carrier protein] → H2O + Trans-3-cis-7-myristoleoyl-[acyl-carrier protein] in the cytosol. 3-hydroxyacyl-[acyl-carrier-protein] dehydratase (n-C14:1) (EC 4.2.1.61), encoded by WP_009837270.1 or WP_009839907.1.
- H+ + Nicotinamide adenine dinucleotide - reduced + Trans-3-cis-7-myristoleoyl-[acyl-carrier protein] → Nicotinamide adenine dinucleotide + Cis-tetradec-7-enoyl-[acyl-carrier protein] (n-C14:1) in the cytosol. Enoyl-[acyl-carrier-protein] reductase (NADH) (n-C14:1) (EC 1.3.1.9), no gene assigned.
- H+ + Malonyl-[acyl-carrier protein] + Cis-tetradec-7-enoyl-[acyl-carrier protein] (n-C14:1) → 3-oxo-cis-palm-9-eoyl-[acyl-carrier protein] + Acyl carrier protein + CO2 in the cytosol. 3-oxoacyl-[acyl-carrier-protein] synthase (n-C16:1) (EC 2.3.1.41), encoded by WP_009837025.1 or WP_009838704.1 or WP_009838940.1.
- 3-oxo-cis-palm-9-eoyl-[acyl-carrier protein] + H+ + Nicotinamide adenine dinucleotide phosphate - reduced → (R)-3-hydroxy-cis-palm-9-eoyl-[acyl-carrier protein] + Nicotinamide adenine dinucleotide phosphate in the cytosol. 3-oxoacyl-[acyl-carrier-protein] reductase (n-C16:1) (EC 1.1.1.100), encoded by WP_009838943.1 or WP_009839192.1 or WP_009839910.1 or WP_009840253.1 or WP_009840360.1 or WP_086009674.1.
- (R)-3-hydroxy-cis-palm-9-eoyl-[acyl-carrier protein] → H2O + Trans-3-cis-9-palmitoleoyl-[acyl-carrier protein] in the cytosol. 3-hydroxyacyl-[acyl-carrier-protein] dehydratase (n-C16:1) (EC 4.2.1.61), encoded by WP_009837270.1 or WP_009839907.1.
- H+ + Nicotinamide adenine dinucleotide - reduced + Trans-3-cis-9-palmitoleoyl-[acyl-carrier protein] → Cis-hexadec-9-enoyl-[acyl-carrier protein] (n-C16:1) + Nicotinamide adenine dinucleotide in the cytosol. Enoyl-[acyl-carrier-protein] reductase (NADH) (n-C16:1) (EC 1.3.1.9), no gene assigned.
- H+ + Cis-hexadec-9-enoyl-[acyl-carrier protein] (n-C16:1) + Malonyl-[acyl-carrier protein] → 3-oxo-cis-vacc-11-enoyl-[acyl-carrier protein] + Acyl carrier protein + CO2 in the cytosol. 3-oxoacyl-[acyl-carrier-protein] synthase (n-C18:1) (EC 2.3.1.179), encoded by WP_009837025.1 or WP_009838704.1 or WP_009838940.1 or WP_009840251.1.
- 3-oxo-cis-vacc-11-enoyl-[acyl-carrier protein] + H+ + Nicotinamide adenine dinucleotide phosphate - reduced → (R)-3-hydroxy-cis-vacc-11-enoyl-[acyl-carrier protein] + Nicotinamide adenine dinucleotide phosphate in the cytosol. 3-oxoacyl-[acyl-carrier-protein] reductase (n-C18:1) (EC 1.1.1.100), encoded by WP_009838943.1 or WP_009839192.1 or WP_009839910.1 or WP_009840253.1 or WP_009840360.1 or WP_086009674.1.
- (R)-3-hydroxy-cis-vacc-11-enoyl-[acyl-carrier protein] → H2O + Trans-3-cis-11-vacceoyl-[acyl-carrier protein] in the cytosol. 3-hydroxyacyl-[acyl-carrier-protein] dehydratase (n-C18:1) (EC 4.2.1.61), encoded by WP_009837270.1 or WP_009839907.1.
- H+ + Nicotinamide adenine dinucleotide - reduced + Trans-3-cis-11-vacceoyl-[acyl-carrier protein] → Nicotinamide adenine dinucleotide + Cis-octadec-11-enoyl-[acyl-carrier protein] (n-C18:1) in the cytosol. Enoyl-[acyl-carrier-protein] reductase (NADH) (n-C18:1) (EC 1.3.1.9), no gene assigned.
- Acyl carrier protein + ATP + Tetradecanoate (n-C14:0) → AMP + Myristoyl-ACP (n-C14:0ACP) + Diphosphate in the cytosol. Acyl-[acyl-carrier-protein] synthetase (n-C14:0) (EC 6.2.1.20), encoded by WP_009836791.1 or WP_009838939.1 or (WP_009838939.1 and WP_009840252.1).
- H+ + Malonyl-[acyl-carrier protein] + Myristoyl-ACP (n-C14:0ACP) → 3-Oxohexadecanoyl-[acyl-carrier protein] + Acyl carrier protein + CO2 in the cytosol. 3-oxoacyl-[acyl-carrier-protein] synthase (n-C16:0) (EC 2.3.1.86), encoded by WP_009837025.1 or WP_009838704.1 or WP_009838940.1 or WP_009840251.1.
- 3-Oxohexadecanoyl-[acyl-carrier protein] + H+ + Nicotinamide adenine dinucleotide phosphate - reduced ⇌ R-3-hydroxypalmitoyl-[acyl-carrier protein] + Nicotinamide adenine dinucleotide phosphate in the cytosol. 3-oxoacyl-[acyl-carrier-protein] reductase (n-C16:0) (EC 2.3.1.86), encoded by WP_009838943.1 or WP_009839192.1 or WP_009839910.1 or WP_009840253.1 or WP_009840360.1 or WP_086009674.1.
- R-3-hydroxypalmitoyl-[acyl-carrier protein] → H2O + Trans-Hexadec-2-enoyl-[acyl-carrier protein] in the cytosol. 3-hydroxyacyl-[acyl-carrier-protein] dehydratase (n-C16:0) (EC 4.2.1.59), encoded by WP_009837270.1 or WP_009839907.1.
- H+ + Nicotinamide adenine dinucleotide - reduced + Trans-Hexadec-2-enoyl-[acyl-carrier protein] → Nicotinamide adenine dinucleotide + Palmitoyl-ACP (n-C16:0ACP) in the cytosol. Enoyl-[acyl-carrier-protein] reductase (NADH) (n-C16:0) (EC 1.3.1.9), no gene assigned.
- H+ + Malonyl-[acyl-carrier protein] + Palmitoyl-ACP (n-C16:0ACP) → 3-Oxooctadecanoyl-[acyl-carrier protein] + Acyl carrier protein + CO2 in the cytosol. 3-oxoacyl-[acyl-carrier-protein] synthase (n-C18:0) (EC 2.3.1.41), encoded by WP_009837025.1 or WP_009838704.1 or WP_009838940.1 or WP_009840251.1.
- 3-Oxooctadecanoyl-[acyl-carrier protein] + H+ + Nicotinamide adenine dinucleotide phosphate - reduced ⇌ (R)-3-Hydroxyoctadecanoyl-[acyl-carrier protein] + Nicotinamide adenine dinucleotide phosphate in the cytosol. 3-oxoacyl-[acyl-carrier-protein] reductase (n-C18:0) (EC 1.1.1.100), encoded by WP_009838943.1 or WP_009839192.1 or WP_009839910.1 or WP_009840253.1 or WP_009840360.1 or WP_086009674.1.
- (R)-3-Hydroxyoctadecanoyl-[acyl-carrier protein] → H2O + Trans-octadec-2-enoyl-[acyl-carrier protein] in the cytosol. 3-hydroxyacyl-[acyl-carrier-protein] dehydratase (n-C18:0) (EC 4.2.1.61), encoded by WP_009837270.1 or WP_009839907.1.
- H+ + Nicotinamide adenine dinucleotide - reduced + Trans-octadec-2-enoyl-[acyl-carrier protein] → Nicotinamide adenine dinucleotide + Octadecanoyl-ACP (n-C18:0ACP) in the cytosol. Enoyl-[acyl-carrier-protein] reductase (NADH) (n-C18:0) (EC 1.3.1.9), no gene assigned.
- Acyl carrier protein + ATP + Tetradecenoate (n-C14:1) → AMP + Diphosphate + Cis-tetradec-7-enoyl-[acyl-carrier protein] (n-C14:1) in the cytosol. Acyl-[acyl-carrier-protein] synthetase  (n-C14:1) (EC 6.2.1.20), encoded by WP_009836791.1 or WP_009838939.1 or (WP_009838939.1 and WP_009840252.1).
- Acyl carrier protein + ATP + Hexadecanoate (n-C16:0) → AMP + Palmitoyl-ACP (n-C16:0ACP) + Diphosphate in the cytosol. Acyl-[acyl-carrier-protein] synthetase  (n-C16:0) (EC 6.2.1.20), encoded by WP_009836791.1 or WP_009838939.1 or (WP_009838939.1 and WP_009840252.1).
- Acyl carrier protein + ATP + Hexadecenoate (n-C16:1) → AMP + Cis-hexadec-9-enoyl-[acyl-carrier protein] (n-C16:1) + Diphosphate in the cytosol. Acyl-[acyl-carrier-protein] synthetase  (n-C16:1), encoded by WP_009836791.1 or WP_009838939.1 or (WP_009838939.1 and WP_009840252.1).
- Acyl carrier protein + ATP + Octadecenoate (n-C18:1) → AMP + Cis-octadec-11-enoyl-[acyl-carrier protein] (n-C18:1) + Diphosphate in the cytosol. Acyl-[acyl-carrier-protein] synthetase  (n-C18:1), encoded by WP_009836791.1 or WP_009838939.1 or (WP_009838939.1 and WP_009840252.1).
- Acyl carrier protein + ATP + Octadecanoate (n-C18:0) → AMP + Octadecanoyl-ACP (n-C18:0ACP) + Diphosphate in the cytosol. Acyl-[acyl-carrier-protein] synthetase  (n-C18:0) (EC 6.2.1.20), encoded by WP_009836791.1 or (WP_009838939.1 and WP_009840252.1).
- Acyl carrier protein + ATP + Dodecanoate (n-C12:0) → AMP + Dodecanoyl-ACP (n-C12:0ACP) + Diphosphate in the cytosol. Acyl-[acyl-carrier-protein] synthetase  (n-C12:0) (EC 6.2.1.), encoded by WP_009836791.1 or (WP_009838939.1 and WP_009840252.1).
- Dodecanoyl-ACP (n-C12:0ACP) + H+ + Malonyl-[acyl-carrier protein] → 3-Oxotetradecanoyl-[acyl-carrier protein] + Acyl carrier protein + CO2 in the cytosol. 3-oxoacyl-[acyl-carrier-protein] synthase (n-C14:0) (EC 2.3.1.86), encoded by WP_009837025.1 or WP_009838704.1 or WP_009838940.1 or WP_009840251.1.
- 3-Oxotetradecanoyl-[acyl-carrier protein] + H+ + Nicotinamide adenine dinucleotide phosphate - reduced ⇌ (R)-3-Hydroxytetradecanoyl-[acyl-carrier protein] + Nicotinamide adenine dinucleotide phosphate in the cytosol. 3-oxoacyl-[acyl-carrier-protein] reductase (n-C14:0) (EC 2.3.1.86), encoded by WP_009838943.1 or WP_009839192.1 or WP_009839910.1 or WP_009840253.1 or WP_009840360.1 or WP_086009674.1.
- (R)-3-Hydroxytetradecanoyl-[acyl-carrier protein] → H2O + Trans-Tetradec-2-enoyl-[acyl-carrier protein] in the cytosol. 3-hydroxyacyl-[acyl-carrier-protein] dehydratase (n-C14:0) (EC 4.2.1.59), encoded by WP_009837270.1 or WP_009839907.1.
- H+ + Nicotinamide adenine dinucleotide - reduced + Trans-Tetradec-2-enoyl-[acyl-carrier protein] → Myristoyl-ACP (n-C14:0ACP) + Nicotinamide adenine dinucleotide in the cytosol. Enoyl-[acyl-carrier-protein] reductase (NADH) (n-C14:0) (EC 2.3.1.-), no gene assigned.
- Acyl carrier protein + ATP + Decanoate (n-C10:0) → AMP + Decanoyl-ACP (n-C10:0ACP) + Diphosphate in the cytosol. Acyl-[acyl-carrier-protein] synthetase  (n-C10:0) (EC 6.2.1.20), encoded by WP_009836791.1 or (WP_009838939.1 and WP_009840252.1).
- Decanoyl-ACP (n-C10:0ACP) + H+ + Malonyl-[acyl-carrier protein] → 3-Oxododecanoyl-[acyl-carrier protein] + Acyl carrier protein + CO2 in the cytosol. 3-oxoacyl-[acyl-carrier-protein] synthase (n-C12:0) (EC 2.3.1.86), encoded by WP_009837025.1 or WP_009838704.1 or WP_009838940.1 or WP_009840251.1.
- 3-Oxododecanoyl-[acyl-carrier protein] + H+ + Nicotinamide adenine dinucleotide phosphate - reduced ⇌ (R)-3-Hydroxydodecanoyl-[acyl-carrier protein] + Nicotinamide adenine dinucleotide phosphate in the cytosol. 3-oxoacyl-[acyl-carrier-protein] reductase (n-C12:0) (EC 2.3.1.86), encoded by WP_009838943.1 or WP_009839192.1 or WP_009839910.1 or WP_009840253.1 or WP_009840360.1 or WP_086009674.1.
- (R)-3-Hydroxydodecanoyl-[acyl-carrier protein] → H2O + Trans-Dodec-2-enoyl-[acyl-carrier protein] in the cytosol. 3-hydroxyacyl-[acyl-carrier-protein] dehydratase (n-C12:0) (EC 4.2.1.59), encoded by WP_009837270.1 or WP_009839907.1.
- H+ + Nicotinamide adenine dinucleotide - reduced + Trans-Dodec-2-enoyl-[acyl-carrier protein] → Dodecanoyl-ACP (n-C12:0ACP) + Nicotinamide adenine dinucleotide in the cytosol. Enoyl-[acyl-carrier-protein] reductase (NADH) (n-C12:0) (EC 2.3.1.-), no gene assigned.
- Acyl carrier protein + ATP + Octanoate (n-C8:0) → AMP + Octanoyl-ACP (n-C8:0ACP) + Diphosphate in the cytosol. Acyl-[acyl-carrier-protein] synthetase  (n-C8:0) (EC 6.2.1.), encoded by WP_009836791.1 or (WP_009838939.1 and WP_009840252.1).
- 2 D-Alanine + ATP ⇌ ADP + D-Alanyl-D-alanine + H+ + Phosphate in the cytosol. D-alanine-D-alanine ligase (reversible) (EC 6.3.2.4), encoded by WP_009838106.1.
- D-Alanyl-D-alanine + ATP + UDP-N-acetylmuramoyl-L-alanyl-D-gamma-glutamyl-meso-2,6-diaminopimelate → ADP + H+ + Phosphate + UDP-N-acetylmuramoyl-L-alanyl-D-glutamyl-meso-2,6-diaminopimeloyl-D-alanyl-D-alanine in the cytosol. UDP-N-acetylmuramoyl-L-alanyl-D-glutamyl-meso-2,6-diaminopimeloyl-D-alanyl-D-alanine synthetase (EC 6.3.2.10), encoded by WP_009838100.1.
- Undecaprenyl phosphate + UDP-N-acetylmuramoyl-L-alanyl-D-glutamyl-meso-2,6-diaminopimeloyl-D-alanyl-D-alanine → Undecaprenyl-diphospho-N-acetylmuramoyl-L-alanyl-D-glutamyl-meso-2,6-diaminopimeloyl-D-alanyl-D-alanine + UMP in the cytosol. Phospho-N-acetylmuramoyl-pentapeptide-transferase (meso-2,6-diaminopimelate) (EC 2.7.8.13), encoded by WP_009838101.1.
- UDP-N-acetyl-D-glucosamine + Undecaprenyl-diphospho-N-acetylmuramoyl-L-alanyl-D-glutamyl-meso-2,6-diaminopimeloyl-D-alanyl-D-alanine → H+ + Undecaprenyl-diphospho-N-acetylmuramoyl-(N-acetylglucosamine)-L-ala-D-glu-meso-2,6-diaminopimeloyl-D-ala-D-ala + UDP in the cytosol. UDP-N-acetylglucosamine-N-acetylmuramyl-(pentapeptide)pyrophosphoryl-undecaprenol N-acetylglucosamine transferase (EC 2.4.1.227), encoded by WP_009838104.1.
- ATP [cytosol] + Coenzyme A [cytosol] + Decanoate (n-C10:0) [periplasm] + H+ [periplasm] → AMP [cytosol] + Decanoyl-CoA (n-C10:0CoA) [cytosol] + H+ [cytosol] + Diphosphate [cytosol]. Fatty-acid-CoA ligase (decanoate transport via vectoral Co-A coupling), encoded by WP_009836791.1 or WP_040643435.1.
- Decanoyl-CoA (n-C10:0CoA) + H2O → Coenzyme A + Decanoate (n-C10:0) + H+ in the cytosol. Fatty-acid-CoA thioesterase (decanoate) (EC 3.1.2.2), encoded by WP_040644383.1.
- ATP [cytosol] + Coenzyme A [cytosol] + Dodecanoate (n-C12:0) [periplasm] + H+ [periplasm] → AMP [cytosol] + Dodecanoyl-CoA (n-C12:0CoA) [cytosol] + H+ [cytosol] + Diphosphate [cytosol]. Fatty-acid-CoA ligase (dodecanoate transport via vectoral Co-A coupling), encoded by WP_009836791.1 or WP_040643435.1.
- Dodecanoyl-CoA (n-C12:0CoA) + H2O → Coenzyme A + Dodecanoate (n-C12:0) + H+ in the cytosol. Fatty-acid-CoA thioesterase (dodecanoate) (EC 3.1.2.2), encoded by WP_040644383.1.
- ATP [cytosol] + Coenzyme A [cytosol] + H+ [periplasm] + Tetradecanoate (n-C14:0) [periplasm] → AMP [cytosol] + H+ [cytosol] + Diphosphate [cytosol] + Tetradecanoyl-CoA (n-C14:0CoA) [cytosol]. Fatty-acid-CoA ligase (tetradecanoate transport via vectoral Co-A coupling), encoded by WP_009836791.1 or WP_040643435.1.
- H2O + Tetradecanoyl-CoA (n-C14:0CoA) → Coenzyme A + H+ + Tetradecanoate (n-C14:0) in the cytosol. Fatty-acid-CoA thioesterase (tetradecanoate) (EC 3.1.2.2), encoded by WP_009839857.1 or WP_040644383.1.
- ATP [cytosol] + Coenzyme A [cytosol] + H+ [periplasm] + Tetradecenoate (n-C14:1) [periplasm] → AMP [cytosol] + H+ [cytosol] + Diphosphate [cytosol] + Tetradecenoyl-CoA (n-C14:1CoA) [cytosol]. Fatty-acid-CoA ligase (tetradecenoate transport via vectoral Co-A coupling), encoded by WP_009836791.1 or WP_040643435.1.
- H2O + Tetradecenoyl-CoA (n-C14:1CoA) → Coenzyme A + H+ + Tetradecenoate (n-C14:1) in the cytosol. Fatty-acid-CoA thioesterase (tetradecenoate), encoded by WP_040644383.1.
- ATP [cytosol] + Coenzyme A [cytosol] + H+ [periplasm] + Hexadecanoate (n-C16:0) [periplasm] → AMP [cytosol] + H+ [cytosol] + Palmitoyl-CoA (n-C16:0CoA) [cytosol] + Diphosphate [cytosol]. Fatty-acid-CoA ligase (hexadecanoate transport via vectoral Co-A coupling), encoded by WP_009836791.1 or WP_040643435.1.
- H2O + Palmitoyl-CoA (n-C16:0CoA) → Coenzyme A + H+ + Hexadecanoate (n-C16:0) in the cytosol. Fatty-acid-CoA thioesterase (hexadecanoate) (EC 3.1.2.22), encoded by WP_009839857.1 or WP_040644383.1.
- ATP [cytosol] + Coenzyme A [cytosol] + H+ [periplasm] + Hexadecenoate (n-C16:1) [periplasm] → AMP [cytosol] + H+ [cytosol] + Hexadecenoyl-CoA (n-C16:1CoA) [cytosol] + Diphosphate [cytosol]. Fatty-acid-CoA ligase (hexadecenoate transport via vectoral Co-A coupling), encoded by WP_009836791.1 or WP_040643435.1.
- H2O + Hexadecenoyl-CoA (n-C16:1CoA) → Coenzyme A + H+ + Hexadecenoate (n-C16:1) in the cytosol. Fatty-acid-CoA thioesterase (hexadecenoate), encoded by WP_009839857.1 or WP_040644383.1.
- ATP [cytosol] + Coenzyme A [cytosol] + H+ [periplasm] + Octadecanoate (n-C18:0) [periplasm] → AMP [cytosol] + H+ [cytosol] + Diphosphate [cytosol] + Stearoyl-CoA (n-C18:0CoA) [cytosol]. Fatty-acid-CoA ligase (octadecanoate transport via vectoral Co-A coupling), encoded by WP_009836791.1 or WP_040643435.1.
- H2O + Stearoyl-CoA (n-C18:0CoA) → Coenzyme A + H+ + Octadecanoate (n-C18:0) in the cytosol. Fatty-acid-CoA thioesterase (octadecanoate) (EC 3.1.2.2), encoded by WP_040644383.1.
- ATP [cytosol] + Coenzyme A [cytosol] + H+ [periplasm] + Octadecenoate (n-C18:1) [periplasm] → AMP [cytosol] + H+ [cytosol] + Octadecenoyl-CoA (n-C18:1CoA) [cytosol] + Diphosphate [cytosol]. Fatty-acid-CoA ligase (octadecenoate transport via vectoral Co-A coupling), encoded by WP_009836791.1 or WP_040643435.1.
- H2O + Octadecenoyl-CoA (n-C18:1CoA) → Coenzyme A + H+ + Octadecenoate (n-C18:1) in the cytosol. Fatty-acid-CoA thioesterase (octadecenoate), encoded by WP_040644383.1.
- ATP [cytosol] + Coenzyme A [cytosol] + H+ [periplasm] + Hexanoate (n-C6:0) [periplasm] → AMP [cytosol] + H+ [cytosol] + Hexanoyl-CoA (n-C6:0CoA) [cytosol] + Diphosphate [cytosol]. Fatty-acid-CoA ligase (hexanoate transport via vectoral Co-A coupling), encoded by WP_009836791.1 or WP_040643435.1.
- H2O + Hexanoyl-CoA (n-C6:0CoA) → Coenzyme A + H+ + Hexanoate (n-C6:0) in the cytosol. Fatty-acid-CoA thioesterase (hexanoate), encoded by WP_040644383.1.
- ATP [cytosol] + Coenzyme A [cytosol] + H+ [periplasm] + Octanoate (n-C8:0) [periplasm] → AMP [cytosol] + H+ [cytosol] + Octanoyl-CoA (n-C8:0CoA) [cytosol] + Diphosphate [cytosol]. Fatty-acid-CoA ligase (octanoate transport via vectoral Co-A coupling), encoded by WP_009836791.1 or WP_040643435.1.
- H2O + Octanoyl-CoA (n-C8:0CoA) → Coenzyme A + H+ + Octanoate (n-C8:0) in the cytosol. Fatty-acid-CoA thioesterase (octanoate), encoded by WP_040644383.1.
- Acetyl-CoA + D-Glucosamine 1-phosphate → N-Acetyl-D-glucosamine 1-phosphate + Coenzyme A + H+ in the cytosol. Glucosamine-1-phosphate N-acetyltransferase (EC 2.3.1.157), encoded by WP_009837425.1 or WP_009838917.1.
- N-Acetyl-D-glucosamine 1-phosphate + H+ + UTP → Diphosphate + UDP-N-acetyl-D-glucosamine in the cytosol. UDP-N-acetylglucosamine diphosphorylase (EC 2.7.7.23), encoded by WP_009837425.1 or WP_009838917.1.
- Phosphoenolpyruvate + UDP-N-acetyl-D-glucosamine → Phosphate + UDP-N-acetyl-3-O-(1-carboxyvinyl)-D-glucosamine in the cytosol. UDP-N-acetylglucosamine 1-carboxyvinyltransferase (EC 2.5.1.7), encoded by WP_009840678.1.
- H+ + Nicotinamide adenine dinucleotide phosphate - reduced + UDP-N-acetyl-3-O-(1-carboxyvinyl)-D-glucosamine → Nicotinamide adenine dinucleotide phosphate + UDP-N-acetylmuramate in the cytosol. UDP-N-acetylenolpyruvoylglucosamine reductase (EC 1.3.1.98), encoded by WP_040644377.1.
- L-Alanine + ATP + UDP-N-acetylmuramate → ADP + H+ + Phosphate + UDP-N-acetylmuramoyl-L-alanine in the cytosol. UDP-N-acetylmuramoyl-L-alanine synthetase (EC 6.3.2.8), encoded by WP_050760031.1.
- ATP + D-Glutamate + UDP-N-acetylmuramoyl-L-alanine → ADP + H+ + Phosphate + UDP-N-acetylmuramoyl-L-alanyl-D-glutamate in the cytosol. UDP-N-acetylmuramoyl-L-alanyl-D-glutamate synthetase (EC 6.3.2.9), encoded by WP_009838102.1.
- Meso-2,6-Diaminoheptanedioate + ATP + UDP-N-acetylmuramoyl-L-alanyl-D-glutamate → ADP + H+ + Phosphate + UDP-N-acetylmuramoyl-L-alanyl-D-gamma-glutamyl-meso-2,6-diaminopimelate in the cytosol. UDP-N-acetylmuramoyl-L-alanyl-D-glutamyl-meso-2,6-diaminopimelate synthetase (EC 6.3.2.13), encoded by WP_040643802.1.
- DTTP + D-Glucose 1-phosphate + H+ → DTDPglucose + Diphosphate in the cytosol. Glucose-1-phosphate thymidylyltransferase (EC 2.7.7.24), encoded by WP_009838166.1.
- DTDPglucose → DTDP-4-dehydro-6-deoxy-D-glucose + H2O in the cytosol. DTDPglucose 4,6-dehydratase (EC 4.2.1.46), encoded by WP_009837432.1 or WP_009838165.1.
- DTDP-4-dehydro-6-deoxy-D-glucose → DTDP-4-dehydro-6-deoxy-L-mannose in the cytosol. DTDP-4-dehydrorhamnose 3,5-epimerase (EC 5.1.3.13), encoded by WP_009839692.1.
- DTDP-4-dehydro-6-deoxy-L-mannose + H+ + Nicotinamide adenine dinucleotide phosphate - reduced → DTDP-L-rhamnose + Nicotinamide adenine dinucleotide phosphate in the cytosol. DTDP-4-dehydrorhamnose reductase (EC 1.1.1.133), encoded by WP_009839693.1.
- D-Glucose 1-phosphate + H+ + UTP → Diphosphate + UDPglucose in the cytosol. UTP-glucose-1-phosphate uridylyltransferase (irreversible) (EC 2.7.7.9), encoded by WP_009837471.1.
- H2O + 2 Nicotinamide adenine dinucleotide + UDPglucose → 3 H+ + 2 Nicotinamide adenine dinucleotide - reduced + UDP-D-glucuronate in the cytosol. UDPglucose 6-dehydrogenase (EC 1.1.1.22), encoded by WP_009839676.1.
- D-Fructose 6-phosphate + L-Glutamine → D-Glucosamine 6-phosphate + L-Glutamate in the cytosol. Glutamine-fructose-6-phosphate transaminase (EC 2.6.1.16), encoded by WP_009838971.1.
- D-Glucosamine 1-phosphate ⇌ D-Glucosamine 6-phosphate in the cytosol. Phosphoglucosamine mutase (EC 5.4.2.10), encoded by WP_009838783.1 or WP_009839688.1 or WP_009839842.1.
- D-Glutamate ⇌ L-Glutamate in the cytosol. Glutamate racemase (EC 5.1.1.3), encoded by WP_009839352.1.
- H2O + 1D-myo-Inositol 1-phosphate → Myo-Inositol + Phosphate in the cytosol. Myo-inositol 1-phosphatase (EC 3.1.3.25), encoded by WP_009837803.1.
- H2O + 0.02 Phosphatidylethanolamine (ecoli) → H+ + 0.36 Hexadecanoate (n-C16:0) + 0.07 Hexadecenoate (n-C16:1) + 0.5 Octadecenoate (n-C18:1) + 0.02 Tetradecanoate (n-C14:0) + 0.05 Tetradecenoate (n-C14:1) + 0.02 Acyl-glycerophosphoethanolamine (E.coli) in the cytosol. Phosphlipase A (phosphatidylethanolamine), no gene assigned.
- H2O + 0.02 Acyl-glycerophosphoethanolamine (E.coli) → Sn-Glycero-3-phosphoethanolamine + H+ + 0.36 Hexadecanoate (n-C16:0) + 0.07 Hexadecenoate (n-C16:1) + 0.5 Octadecenoate (n-C18:1) + 0.02 Tetradecanoate (n-C14:0) + 0.05 Tetradecenoate (n-C14:1) in the cytosol. Lysophospholipase L (acyl-glycerophosphoethanolamine), encoded by WP_009837724.1.
- H2O + Undecaprenyl diphosphate → H+ + Phosphate + Undecaprenyl phosphate in the cytosol. Undecaprenyl-diphosphatase, encoded by WP_009837702.1 or WP_009838127.1.
- H2O + Undecaprenyl diphosphate → H+ + Phosphate + Undecaprenyl phosphate in the extracellular space. Undecaprenyl-diphosphatase (periplasm), encoded by WP_009837702.1.
- GDP-D-mannose + H2O → GMP + 2 H+ + D-Mannose 1-phosphate in the cytosol. GDP-mannose phyrophosphatase (EC 3.6.1.21), no gene assigned.
- GDP + H+ + D-Mannose 1-phosphate → GDP-D-mannose + Phosphate in the cytosol. Mannose-1-phosphate guanylyltransferase (GDP) (EC 2.7.7.22), encoded by WP_040644225.1.

Subsystem: Cell Envelope Biosynthesis